RNA processing > pre-mRNA splicing > spliceosome assembly and disassembly > RNA helicase activities > RNA helicase (Brr2)
Eragrostis curvula, MapMan bin assignment (PLAZA 5.0)

Identifier: 16.2.7.1.4
Parent bin: RNA processing > pre-mRNA splicing > spliceosome assembly and disassembly > RNA helicase activities

Genes assigned to this bin (4):
EJB05_07562, EJB05_17639, EJB05_25527, EJB05_07564
